One subsystem of EMBL GEMs Mariprofundus ferrooxydans PV 1, a genome-scale metabolic model of Mariprofundus ferrooxydans PV 1: 4 reactions and 4 genes.
The model file names no subsystems; reactions are grouped by the subsystem or pathway that their identifiers have in BiGG, VMH, KEGG or MetaCyc, so a group may be only a fragment of its pathway.

- L-Malate + Nicotinamide adenine dinucleotide phosphate => CO2 + Nicotinamide adenine dinucleotide phosphate - reduced + Pyruvate in the cytosol. Malic enzyme (NADP) (EC 1.1.1.40), encoded by WP_009850242.1.
- H2O + Diphosphate => H+ + 2 Phosphate in the cytosol. Inorganic diphosphatase (EC 3.6.1.1), encoded by WP_009849275.1 or WP_009851722.1.
- H2O + Inorganic triphosphate => H+ + Phosphate + Diphosphate in the cytosol. Inorganic triphosphatase (EC 3.6.1.25), encoded by WP_009851722.1.
- ATP + Oxaloacetate => ADP + CO2 + Phosphoenolpyruvate in the cytosol. Phosphoenolpyruvate carboxykinase (EC 4.1.1.49), encoded by WP_009849962.1.

Genes: WP_009850242.1, WP_009849275.1, WP_009851722.1, WP_009849962.1

Subsystem: Anaplerotic Reactions